IMP biosynthesis via salvage pathway in Marinomonas posidonica IVIA-Po-181

Class: Purine metabolism. Proteins placed by automatic annotation (unreviewed entries).

Sub-pathway: IMP from inosine
Step 1 of 1: inosine kinase (EC 2.7.1.73). Genes: gsk (Mar181_2553, F6CXG8)
  guanosine + ATP = GMP + ADP + H(+) [RHEA:27710]
  inosine + ATP = IMP + ADP + H(+) [RHEA:21140]
